Manes.18G082400 targets (part 1 of 2)
Manihot esculenta, PlantRegMap

Method: promoter scan with the factor's binding motif, no further support

Genes with the motif in their promoter (1868):
Manes.01G003800, Manes.01G005700, Manes.01G009200, Manes.01G009900, Manes.01G010300, Manes.01G012000, Manes.01G014500, Manes.01G015900, Manes.01G020700, Manes.01G021100, Manes.01G021800, Manes.01G022800, Manes.01G023900, Manes.01G026600, Manes.01G028000, Manes.01G031500, Manes.01G032500, Manes.01G032800, Manes.01G034500, Manes.01G037900, Manes.01G038400, Manes.01G042900, Manes.01G045800, Manes.01G048000, Manes.01G048400,
Manes.01G051700, Manes.01G052500, Manes.01G052700, Manes.01G053700, Manes.01G054600, Manes.01G069700, Manes.01G072000, Manes.01G072700, Manes.01G075200, Manes.01G075300, Manes.01G075500, Manes.01G078400, Manes.01G082100, Manes.01G083700, Manes.01G094800, Manes.01G095000, Manes.01G096700, Manes.01G097000, Manes.01G098000, Manes.01G099000, Manes.01G099200, Manes.01G100000, Manes.01G101600, Manes.01G105600, Manes.01G107900,
Manes.01G109000, Manes.01G113500, Manes.01G114600, Manes.01G119200, Manes.01G120500, Manes.01G120600, Manes.01G121100, Manes.01G121500, Manes.01G122900, Manes.01G123900, Manes.01G124600, Manes.01G127900, Manes.01G130500, Manes.01G131100, Manes.01G132600, Manes.01G134800, Manes.01G136300, Manes.01G137300, Manes.01G141400, Manes.01G143400, Manes.01G144000, Manes.01G148700, Manes.01G148900, Manes.01G152100, Manes.01G156700,
Manes.01G159800, Manes.01G161100, Manes.01G162700, Manes.01G164200, Manes.01G164300, Manes.01G164800, Manes.01G168600, Manes.01G175600, Manes.01G175900, Manes.01G176900, Manes.01G177800, Manes.01G185200, Manes.01G188400, Manes.01G189200, Manes.01G189600, Manes.01G190400, Manes.01G193300, Manes.01G197700, Manes.01G200200, Manes.01G203100, Manes.01G206000, Manes.01G206700, Manes.01G208200, Manes.01G208700, Manes.01G209100,
Manes.01G211700, Manes.01G212900, Manes.01G215900, Manes.01G219400, Manes.01G220200, Manes.01G221100, Manes.01G222400, Manes.01G227900, Manes.01G229700, Manes.01G230400, Manes.01G230800, Manes.01G231000, Manes.01G236700, Manes.01G238000, Manes.01G238700, Manes.01G239800, Manes.01G241600, Manes.01G242800, Manes.01G244100, Manes.01G244300, Manes.01G244400, Manes.01G245500, Manes.01G248500, Manes.01G251000, Manes.01G252800,
Manes.01G253200, Manes.01G254200, Manes.01G256800, Manes.01G258500, Manes.01G260200, Manes.01G262700, Manes.01G264100, Manes.01G265800, Manes.01G266300, Manes.01G266700, Manes.01G268900, Manes.01G269000, Manes.01G273100, Manes.01G273400, Manes.01G273900, Manes.01G274000, Manes.01G274800, Manes.02G000800, Manes.02G001200, Manes.02G002100, Manes.02G005000, Manes.02G005600, Manes.02G006200, Manes.02G006900, Manes.02G007000,
Manes.02G009900, Manes.02G014700, Manes.02G015200, Manes.02G015500, Manes.02G015600, Manes.02G017400, Manes.02G020900, Manes.02G024100, Manes.02G028900, Manes.02G030100, Manes.02G032500, Manes.02G033400, Manes.02G033800, Manes.02G034100, Manes.02G034600, Manes.02G036700, Manes.02G037200, Manes.02G037500, Manes.02G040300, Manes.02G041500, Manes.02G042700, Manes.02G043100, Manes.02G044800, Manes.02G045900, Manes.02G047300,
Manes.02G049100, Manes.02G049200, Manes.02G050700, Manes.02G053400, Manes.02G057500, Manes.02G060900, Manes.02G062200, Manes.02G063900, Manes.02G064100, Manes.02G064300, Manes.02G064600, Manes.02G064700, Manes.02G064800, Manes.02G069100, Manes.02G069800, Manes.02G070400, Manes.02G070700, Manes.02G071700, Manes.02G072400, Manes.02G074300, Manes.02G075800, Manes.02G076700, Manes.02G077700, Manes.02G079400, Manes.02G081200,
Manes.02G081400, Manes.02G081800, Manes.02G083200, Manes.02G089000, Manes.02G091900, Manes.02G092100, Manes.02G093800, Manes.02G093900, Manes.02G099000, Manes.02G100200, Manes.02G105700, Manes.02G107400, Manes.02G107700, Manes.02G109800, Manes.02G110100, Manes.02G111900, Manes.02G112000, Manes.02G112600, Manes.02G112700, Manes.02G114000, Manes.02G114200, Manes.02G117300, Manes.02G118400, Manes.02G120200, Manes.02G120300,
Manes.02G120500, Manes.02G120700, Manes.02G121100, Manes.02G122200, Manes.02G123300, Manes.02G129200, Manes.02G130100, Manes.02G130500, Manes.02G133900, Manes.02G135700, Manes.02G137900, Manes.02G138000, Manes.02G138400, Manes.02G139100, Manes.02G139200, Manes.02G139700, Manes.02G141000, Manes.02G142300, Manes.02G144000, Manes.02G145500, Manes.02G146600, Manes.02G149300, Manes.02G150100, Manes.02G150700, Manes.02G152800,
Manes.02G153700, Manes.02G157100, Manes.02G158200, Manes.02G158600, Manes.02G159300, Manes.02G164200, Manes.02G164700, Manes.02G165400, Manes.02G170100, Manes.02G173000, Manes.02G177800, Manes.02G183700, Manes.02G184800, Manes.02G186800, Manes.02G187400, Manes.02G193100, Manes.02G199400, Manes.02G205600, Manes.02G207600, Manes.02G209100, Manes.02G212700, Manes.02G215400, Manes.02G223200, Manes.02G225800, Manes.02G226200,
Manes.03G001700, Manes.03G002500, Manes.03G005300, Manes.03G006600, Manes.03G006700, Manes.03G006800, Manes.03G009800, Manes.03G010400, Manes.03G010900, Manes.03G014300, Manes.03G016500, Manes.03G020600, Manes.03G020700, Manes.03G026000, Manes.03G027500, Manes.03G027800, Manes.03G029400, Manes.03G033900, Manes.03G034200, Manes.03G037900, Manes.03G038000, Manes.03G039300, Manes.03G041200, Manes.03G048100, Manes.03G048400,
Manes.03G048500, Manes.03G049000, Manes.03G051900, Manes.03G052900, Manes.03G053200, Manes.03G054600, Manes.03G057600, Manes.03G059400, Manes.03G059900, Manes.03G061100, Manes.03G067300, Manes.03G070300, Manes.03G072800, Manes.03G077000, Manes.03G078300, Manes.03G084000, Manes.03G084900, Manes.03G085500, Manes.03G085800, Manes.03G086500, Manes.03G089400, Manes.03G091700, Manes.03G094600, Manes.03G097700, Manes.03G100000,
Manes.03G104700, Manes.03G107300, Manes.03G108200, Manes.03G109000, Manes.03G115100, Manes.03G116200, Manes.03G116600, Manes.03G117000, Manes.03G128800, Manes.03G132300, Manes.03G133600, Manes.03G136900, Manes.03G139500, Manes.03G141400, Manes.03G142600, Manes.03G142900, Manes.03G146800, Manes.03G147600, Manes.03G149100, Manes.03G149900, Manes.03G153700, Manes.03G156100, Manes.03G157000, Manes.03G158000, Manes.03G158100,
Manes.03G162800, Manes.03G163000, Manes.03G164200, Manes.03G167700, Manes.03G168900, Manes.03G169800, Manes.03G173000, Manes.03G174500, Manes.03G174800, Manes.03G176400, Manes.03G178800, Manes.03G183100, Manes.03G191600, Manes.03G195000, Manes.03G197300, Manes.03G199700, Manes.03G201100, Manes.03G201500, Manes.03G201700, Manes.03G206900, Manes.03G209600, Manes.03G212000, Manes.04G001200, Manes.04G003100, Manes.04G003200,
Manes.04G003800, Manes.04G004500, Manes.04G011700, Manes.04G012600, Manes.04G013100, Manes.04G016000, Manes.04G016200, Manes.04G024200, Manes.04G030900, Manes.04G032300, Manes.04G037200, Manes.04G038600, Manes.04G047400, Manes.04G049600, Manes.04G049900, Manes.04G050000, Manes.04G050100, Manes.04G058500, Manes.04G061100, Manes.04G061800, Manes.04G063600, Manes.04G065500, Manes.04G069400, Manes.04G070500, Manes.04G070700,
Manes.04G077500, Manes.04G083600, Manes.04G086500, Manes.04G093700, Manes.04G095600, Manes.04G096600, Manes.04G099700, Manes.04G100600, Manes.04G101700, Manes.04G102400, Manes.04G102500, Manes.04G107800, Manes.04G108300, Manes.04G110000, Manes.04G118000, Manes.04G120800, Manes.04G122200, Manes.04G122300, Manes.04G125200, Manes.04G128700, Manes.04G128900, Manes.04G130100, Manes.04G130700, Manes.04G130800, Manes.04G131600,
Manes.04G133100, Manes.04G133300, Manes.04G134300, Manes.04G134900, Manes.04G135000, Manes.04G139000, Manes.04G141200, Manes.04G142000, Manes.04G142200, Manes.04G143600, Manes.04G144500, Manes.04G145300, Manes.04G146300, Manes.04G147200, Manes.04G147300, Manes.04G147800, Manes.04G148200, Manes.04G155500, Manes.04G156100, Manes.04G156900, Manes.04G157600, Manes.04G164900, Manes.05G002500, Manes.05G002600, Manes.05G003400,
Manes.05G004100, Manes.05G006700, Manes.05G009300, Manes.05G011100, Manes.05G011200, Manes.05G011300, Manes.05G012600, Manes.05G013400, Manes.05G013900, Manes.05G015000, Manes.05G015700, Manes.05G016100, Manes.05G020700, Manes.05G021000, Manes.05G023800, Manes.05G024700, Manes.05G024900, Manes.05G026500, Manes.05G029400, Manes.05G033500, Manes.05G033800, Manes.05G035300, Manes.05G035500, Manes.05G035600, Manes.05G035700,
Manes.05G038600, Manes.05G039000, Manes.05G039400, Manes.05G041800, Manes.05G044500, Manes.05G051300, Manes.05G051400, Manes.05G055300, Manes.05G063400, Manes.05G066700, Manes.05G066900, Manes.05G068200, Manes.05G070700, Manes.05G071600, Manes.05G072600, Manes.05G075400, Manes.05G075500, Manes.05G077700, Manes.05G077800, Manes.05G079900, Manes.05G080700, Manes.05G080800, Manes.05G081100, Manes.05G083200, Manes.05G083900,
Manes.05G086700, Manes.05G087000, Manes.05G089100, Manes.05G089400, Manes.05G090800, Manes.05G091000, Manes.05G092800, Manes.05G094100, Manes.05G094800, Manes.05G096700, Manes.05G102200, Manes.05G102500, Manes.05G103800, Manes.05G106000, Manes.05G107300, Manes.05G107400, Manes.05G109500, Manes.05G109900, Manes.05G110100, Manes.05G114000, Manes.05G116600, Manes.05G116800, Manes.05G117500, Manes.05G118200, Manes.05G118500,
Manes.05G118600, Manes.05G120700, Manes.05G122800, Manes.05G124000, Manes.05G125800, Manes.05G126500, Manes.05G128600, Manes.05G128900, Manes.05G130400, Manes.05G131200, Manes.05G132400, Manes.05G133200, Manes.05G135800, Manes.05G136800, Manes.05G137600, Manes.05G138500, Manes.05G138600, Manes.05G139800, Manes.05G144000, Manes.05G144100, Manes.05G145300, Manes.05G145400, Manes.05G150300, Manes.05G152100, Manes.05G152300,
Manes.05G156100, Manes.05G156200, Manes.05G159000, Manes.05G159100, Manes.05G160300, Manes.05G160500, Manes.05G164000, Manes.05G165000, Manes.05G169400, Manes.05G173800, Manes.05G176700, Manes.05G178000, Manes.05G179600, Manes.05G180400, Manes.05G181700, Manes.05G183700, Manes.05G183900, Manes.05G184100, Manes.05G186100, Manes.05G188100, Manes.05G189200, Manes.05G189300, Manes.05G190100, Manes.05G192200, Manes.05G192300,
Manes.05G193500, Manes.05G194400, Manes.05G195800, Manes.05G197400, Manes.05G197900, Manes.05G200200, Manes.05G201900, Manes.05G203400, Manes.05G203800, Manes.05G205100, Manes.05G207100, Manes.06G000100, Manes.06G003700, Manes.06G006800, Manes.06G009200, Manes.06G009800, Manes.06G011100, Manes.06G012200, Manes.06G016400, Manes.06G019000, Manes.06G019300, Manes.06G020600, Manes.06G020900, Manes.06G022000, Manes.06G023200,
Manes.06G026400, Manes.06G027200, Manes.06G028600, Manes.06G028800, Manes.06G030500, Manes.06G030700, Manes.06G031300, Manes.06G031800, Manes.06G032800, Manes.06G032900, Manes.06G033200, Manes.06G033600, Manes.06G039400, Manes.06G039500, Manes.06G040900, Manes.06G041400, Manes.06G042900, Manes.06G044400, Manes.06G044700, Manes.06G045000, Manes.06G045200, Manes.06G046400, Manes.06G049200, Manes.06G054200, Manes.06G056700,
Manes.06G057000, Manes.06G058600, Manes.06G059700, Manes.06G059800, Manes.06G060500, Manes.06G063600, Manes.06G064300, Manes.06G066200, Manes.06G066800, Manes.06G067500, Manes.06G068400, Manes.06G069100, Manes.06G070200, Manes.06G070700, Manes.06G072200, Manes.06G073300, Manes.06G074500, Manes.06G077000, Manes.06G077600, Manes.06G080100, Manes.06G080300, Manes.06G081000, Manes.06G086200, Manes.06G087000, Manes.06G088000,
Manes.06G088600, Manes.06G089200, Manes.06G089300, Manes.06G090500, Manes.06G091100, Manes.06G091300, Manes.06G095700, Manes.06G098900, Manes.06G101200, Manes.06G101300, Manes.06G105300, Manes.06G107700, Manes.06G112100, Manes.06G114700, Manes.06G115100, Manes.06G119900, Manes.06G120400, Manes.06G121100, Manes.06G122200, Manes.06G123700, Manes.06G125800, Manes.06G126500, Manes.06G126600, Manes.06G127900, Manes.06G129200,
Manes.06G130100, Manes.06G130300, Manes.06G130600, Manes.06G132700, Manes.06G135700, Manes.06G136700, Manes.06G138700, Manes.06G139400, Manes.06G139500, Manes.06G140100, Manes.06G141200, Manes.06G141300, Manes.06G141600, Manes.06G144900, Manes.06G145600, Manes.06G146600, Manes.06G147700, Manes.06G151500, Manes.06G152300, Manes.06G156100, Manes.06G161800, Manes.06G163700, Manes.06G164300, Manes.06G169700, Manes.06G173300,
Manes.06G178700, Manes.07G000300, Manes.07G000500, Manes.07G000800, Manes.07G002300, Manes.07G003400, Manes.07G006800, Manes.07G008000, Manes.07G009900, Manes.07G015900, Manes.07G016700, Manes.07G018400, Manes.07G021700, Manes.07G024600, Manes.07G028900, Manes.07G034600, Manes.07G037200, Manes.07G042700, Manes.07G043300, Manes.07G044200, Manes.07G044600, Manes.07G045300, Manes.07G045900, Manes.07G047600, Manes.07G049300,
Manes.07G054200, Manes.07G054800, Manes.07G055200, Manes.07G055600, Manes.07G056500, Manes.07G060700, Manes.07G061800, Manes.07G063300, Manes.07G066000, Manes.07G066400, Manes.07G066500, Manes.07G068200, Manes.07G068400, Manes.07G072100, Manes.07G074200, Manes.07G074300, Manes.07G078000, Manes.07G078600, Manes.07G078800, Manes.07G078900, Manes.07G079000, Manes.07G079100, Manes.07G079200, Manes.07G079400, Manes.07G079500,
Manes.07G079600, Manes.07G079700, Manes.07G079800, Manes.07G079900, Manes.07G080100, Manes.07G081700, Manes.07G083100, Manes.07G083500, Manes.07G084200, Manes.07G085500, Manes.07G092800, Manes.07G093400, Manes.07G094300, Manes.07G096400, Manes.07G096500, Manes.07G102500, Manes.07G105900, Manes.07G108600, Manes.07G110000, Manes.07G110100, Manes.07G111900, Manes.07G117100, Manes.07G117200, Manes.07G119200, Manes.07G121500,
Manes.07G128600, Manes.07G129300, Manes.07G129500, Manes.07G130300, Manes.07G132500, Manes.07G133600, Manes.07G134000, Manes.07G135500, Manes.07G136100, Manes.07G137000, Manes.07G137400, Manes.07G138100, Manes.07G138500, Manes.07G142100, Manes.07G142800, Manes.07G143200, Manes.08G001500, Manes.08G004600, Manes.08G005100, Manes.08G005400, Manes.08G005900, Manes.08G010100, Manes.08G016100, Manes.08G017800, Manes.08G018600,
Manes.08G018800, Manes.08G019400, Manes.08G022400, Manes.08G022500, Manes.08G028300, Manes.08G032400, Manes.08G033200, Manes.08G034000, Manes.08G043100, Manes.08G043600, Manes.08G046200, Manes.08G047200, Manes.08G047600, Manes.08G049500, Manes.08G049800, Manes.08G051900, Manes.08G052800, Manes.08G053000, Manes.08G055800, Manes.08G056100, Manes.08G056800, Manes.08G056900, Manes.08G058100, Manes.08G059100, Manes.08G059600,
Manes.08G064300, Manes.08G066700, Manes.08G068300, Manes.08G076800, Manes.08G077700, Manes.08G080100, Manes.08G080400, Manes.08G080800, Manes.08G081400, Manes.08G082200, Manes.08G093500, Manes.08G094500, Manes.08G095700, Manes.08G096000, Manes.08G100300, Manes.08G101200, Manes.08G102100, Manes.08G106300, Manes.08G108500, Manes.08G109500, Manes.08G112000, Manes.08G112400, Manes.08G113400, Manes.08G114000, Manes.08G114100,
Manes.08G114200, Manes.08G114300, Manes.08G114600, Manes.08G121400, Manes.08G122900, Manes.08G124500, Manes.08G125100, Manes.08G134200, Manes.08G139400, Manes.08G141400, Manes.08G142100, Manes.08G143200, Manes.08G143500, Manes.08G145000, Manes.08G145200, Manes.08G146100, Manes.08G146700, Manes.08G147100, Manes.08G147500, Manes.08G148500, Manes.08G149300, Manes.08G149800, Manes.08G151500, Manes.08G153000, Manes.08G153800,
Manes.08G154400, Manes.08G157100, Manes.08G159000, Manes.08G160300, Manes.08G161100, Manes.08G161500, Manes.08G162700, Manes.08G162800, Manes.08G163300, Manes.08G163500, Manes.08G167000, Manes.08G167700, Manes.08G168600, Manes.08G168900, Manes.08G173400, Manes.08G174400, Manes.09G004900, Manes.09G006000, Manes.09G006400, Manes.09G008400, Manes.09G008600, Manes.09G008900, Manes.09G010000, Manes.09G010900, Manes.09G018400,
Manes.09G019300, Manes.09G020400, Manes.09G024700, Manes.09G026100, Manes.09G026200, Manes.09G028800, Manes.09G033000, Manes.09G033800, Manes.09G033900, Manes.09G035200, Manes.09G035400, Manes.09G036800, Manes.09G037400, Manes.09G039600, Manes.09G040400, Manes.09G040600, Manes.09G042400, Manes.09G043700, Manes.09G048500, Manes.09G051100, Manes.09G052000, Manes.09G052400, Manes.09G053900, Manes.09G054200, Manes.09G055600,
Manes.09G057100, Manes.09G062400, Manes.09G062600, Manes.09G065800, Manes.09G067600, Manes.09G068300, Manes.09G068500, Manes.09G070900, Manes.09G073100, Manes.09G074900, Manes.09G075200, Manes.09G076900, Manes.09G080000, Manes.09G084300, Manes.09G084900, Manes.09G085400, Manes.09G085800, Manes.09G086600, Manes.09G091900, Manes.09G092100, Manes.09G092800, Manes.09G093700, Manes.09G097400, Manes.09G101700, Manes.09G103900
